Phosphatidylglycerol biosynthesis in Staphylococcus piscifermentans

Class: Phospholipid metabolism. Proteins placed by automatic annotation (unreviewed entries).

Sub-pathway: phosphatidylglycerol from CDP-diacylglycerol
Step 1 of 2: CDP-diacylglycerol--glycerol-3-phosphate 1-phosphatidyltransferase (EC 2.7.8.5). Genes: SPI02_08730 (A0A239U5S3)
  a CDP-1,2-diacyl-sn-glycerol + sn-glycerol 3-phosphate = a 1,2-diacyl-sn-glycero-3-phospho-(1'-sn-glycero-3'-phosphate) + CMP + H(+) [RHEA:12593]
